# Vesicle trafficking > Golgi-ER retrograde trafficking > Coat protein I (COPI) coatomer machinery > coat protein complex

Organism: Malus domestica
Source: MapMan bin assignment (PLAZA 5.0)

Vesicle trafficking > Golgi-ER retrograde trafficking > Coat protein I (COPI) coatomer machinery > coat protein complex > subunit alpha (4):
- MD05G1271000
- MD06G1214600
- MD10G1251600
- MD14G1225500

Vesicle trafficking > Golgi-ER retrograde trafficking > Coat protein I (COPI) coatomer machinery > coat protein complex > subunit beta2 (3):
MD09G1214300, MD17G1196600, MD15G1188300

Vesicle trafficking > Golgi-ER retrograde trafficking > Coat protein I (COPI) coatomer machinery > coat protein complex > subunit epsilon (2):
MD05G1263700, MD10G1241400

Vesicle trafficking > Golgi-ER retrograde trafficking > Coat protein I (COPI) coatomer machinery > coat protein complex > cargo adaptor F-subcomplex (15):
MD17G1280500, MD17G1145600, MD16G1203300, MD09G1190300, MD17G1173400, MD09G1159400, MD07G1122900, MD04G1023700, MD05G1067500, MD05G1290800, MD10G1077500, MD09G1288200, MD13G1280100, MD10G1077400, MD10G1266600

Identifier: 22.2.1.1
Parent bin: Vesicle trafficking > Golgi-ER retrograde trafficking > Coat protein I (COPI) coatomer machinery
Child terms with annotated genes: Vesicle trafficking > Golgi-ER retrograde trafficking > Coat protein I (COPI) coatomer machinery > coat protein complex > subunit alpha (4); Vesicle trafficking > Golgi-ER retrograde trafficking > Coat protein I (COPI) coatomer machinery > coat protein complex > subunit beta2 (3); Vesicle trafficking > Golgi-ER retrograde trafficking > Coat protein I (COPI) coatomer machinery > coat protein complex > subunit epsilon (2); Vesicle trafficking > Golgi-ER retrograde trafficking > Coat protein I (COPI) coatomer machinery > coat protein complex > cargo adaptor F-subcomplex (15)
